Haecon_GEMv0.2 (haecon-GEM): Galactose metabolism
Organism: Haemonchus contortus
16 reactions and 13 genes.

reaction | equation | compartment | EC | gene rule | PMID
MAR04130 | ATP + galactose => ADP + alpha-D-galactose-1-phosphate + H+ | cytosol | 2.7.1.6 | V3C99_018926 | -
UDP-glucose:alpha-D-galactose-1-phosphate uridylyltransferase | glucose-1-phosphate + UDP-galactose <=> alpha-D-galactose-1-phosphate + UDP-glucose | cytosol | 2.7.7.12 | V3C99_002881 | -
UTP:alpha-D-galactose-1-phosphate uridylyltransferase | alpha-D-galactose-1-phosphate + H+ + UTP => PPi + UDP-galactose | cytosol | 2.7.7.12 | V3C99_002881 | -
UDP-glucose 4-epimerase | UDP-galactose <=> UDP-glucose | cytosol | 5.1.3.2 | V3C99_004030 | 191453, 845161
UDP-glucose:alpha-D-galactose-1-phosphate uridylyltransferase | galactose-1-phosphate + UDP-glucose => glucose-1-phosphate + UDP-galactose | cytosol | 2.7.7.12 | V3C99_002881 | 10993714
UTP:alpha-D-glucose-1-phosphate uridylyltransferase | glucose-1-phosphate + H+ + UTP => PPi + UDP-glucose | cytosol | 2.7.7.9 | V3C99_000456 | 223665, 4433565, 4436332, 6318818, 6320876, 8612650
sucrose glucohydrolase | H2O + sucrose => fructose + glucose | extracellular | 3.2.1.10, 3.2.1.20, 3.2.1.48 | V3C99_013909 | 12055199
3-Ketolactose galactohydrolase | 3-keto-beta-D-galactose + glucose <=> 3-ketolactose + H2O | extracellular | 3.2.1.23 | V3C99_008085 and V3C99_017083 | 3109378
Lactose:(acceptor) 3-oxidoreductase | lactose + NAD+ <=> 3-ketolactose + H+ + NADH | extracellular | 1.1.99.13 | - | -
ATP:alpha-D-galactose 1-phosphotransferase | ATP + galactose => ADP + galactose-1-phosphate + H+ | cytosol | 2.7.1.6 | V3C99_018926 | 8908517
Lactose galactohydrolase | H2O + lactose => galactose + glucose | extracellular | 3.2.1.23, 3.2.1.108 | V3C99_008085 and V3C99_017083 | 6786877
Galactosylglycerol galactohydrolase | galactosylglycerol + H2O => galactose + glycerol | extracellular | 3.2.1.22, 3.2.1.23 | V3C99_008085 or V3C99_010796 or V3C99_015999 | 3569296
UDP-alpha-D-galactose:D-glucose 4-beta-D-galactosyltransferase | glucose + UDP-galactose => H+ + lactose + UDP | Golgi apparatus | 2.4.1.22 | V3C99_016014 | -
MAR08762 | D-tagatose-6-phosphate <=> DHAP + glyceraldehyde | cytosol | 4.1.2.13 | V3C99_002102 | 33715524
D-Tagatose 1-Phosphate D-Glyceraldehyde-3-Phosphate-Lyase | D-Tagatose 1-Phosphate <=> DHAP + glyceraldehyde | cytosol | 4.1.2.13 | V3C99_002102 | 33715524
galactitol:NADP+ 1-oxidoreductase | galactose + H+ + NADPH <=> galactitol + NADP+ | cytosol | 1.1.1.21 | V3C99_003685 or V3C99_015533 | -